Pathway: D-Amino acid metabolism - Acinetobacter bereziniae
KEGG pathway aber00470
Organism: Acinetobacter bereziniae (Prokaryotes > Bacteria > other Gammaproteobacteria > Acinetobacter)
Projected from a reference pathway through KEGG orthologs, so not all of it need apply to this organism.
Class: Metabolism > Metabolism of other amino acids

[Reactions]
* 2,5-Dioxopentanoate => 2-Oxoglutarate. 2,5-Dioxopentanoate + NADP+ + H2O <=> 2-Oxoglutarate + NADPH + H+ (R00264, EC 1.2.1.26). Catalysed by 2,5-dioxopentanoate dehydrogenase: BSR55_14555.
* L-Arginine <=> D-Arginine (R00567, EC 5.1.1.10). Catalysed by amino-acid racemase: BSR55_21015.
* L-Alanine <=> D-Alanine (R00401, EC 5.1.1.1). Catalysed by alanine racemase: BSR55_12915, BSR55_17235.
* D-Alanine => D-Alanyl-D-alanine. ATP + 2 D-Alanine <=> ADP + Orthophosphate + D-Alanyl-D-alanine (R01150, EC 6.3.2.4). Catalysed by D-alanine-D-alanine ligase: BSR55_19215, BSR55_20360.
* L-Glutamine <=> D-Glutamine (R00579, EC 5.1.1.10). Catalysed by amino-acid racemase: BSR55_21015.
* D-Glutamine => D-Glutamate. D-Glutamine + H2O <=> D-Glutamate + Ammonia (R01579, EC 3.5.1.38). Catalysed by glutamin-(asparagin-)ase: BSR55_09015.
* D-Glutamate => UDP-N-acetylmuramoyl-L-alanyl-D-glutamate. ATP + UDP-N-acetylmuramoyl-L-alanine + D-Glutamate <=> ADP + Orthophosphate + UDP-N-acetylmuramoyl-L-alanyl-D-glutamate (R02783, EC 6.3.2.9). Catalysed by UDP-N-acetylmuramoylalanine--D-glutamate ligase: murD (BSR55_01275).
* L-Glutamate <=> D-Glutamate (R00260, EC 5.1.1.3). Catalysed by glutamate racemase: BSR55_01965.
* L-Serine <=> D-Serine (R00589, EC 5.1.1.10). Catalysed by amino-acid racemase: BSR55_21015.
* D-Serine <=> Pyruvate. D-Serine <=> Pyruvate + Ammonia (R00221, EC 4.3.1.18). Catalysed by D-serine dehydratase: BSR55_05565.
* L-Ornithine <=> D-Ornithine (R00672, EC 5.1.1.10). Catalysed by amino-acid racemase: BSR55_21015.
* D-Phenylalanine => Phenylpyruvate. D-Phenylalanine + H2O + Quinone <=> Phenylpyruvate + Ammonia + Hydroquinone (R01374, EC 1.4.5.1). Catalysed by D-amino-acid dehydrogenase: BSR55_11455, BSR55_11470, BSR55_17240.
* L-Cysteine <=> D-Cysteine (R00903, EC 5.1.1.10). Catalysed by amino-acid racemase: BSR55_21015.
* L-Proline <=> D-Proline (R01255, EC 5.1.1.4). Catalysed by proline racemase: BSR55_07165.
* LL-2,6-Diaminoheptanedioate <=> meso-2,6-Diaminoheptanedioate (R02735, EC 5.1.1.7). Catalysed by diaminopimelate epimerase: BSR55_05385.
* meso-2,6-Diaminoheptanedioate => L-Lysine. meso-2,6-Diaminoheptanedioate <=> L-Lysine + CO2 (R00451, EC 4.1.1.20). Catalysed by diaminopimelate decarboxylase: BSR55_05380.
* L-Lysine <=> D-Lysine (R00460, EC 5.1.1.10). Catalysed by amino-acid racemase: BSR55_21015.

[Compounds on the reference map, across all species]
Pyruvate; L-Glutamate; 2-Oxoglutarate; Oxaloacetate; Glycine; L-Alanine; L-Lysine; L-Aspartate; L-Arginine; L-Glutamine; L-Serine; L-Methionine; L-Ornithine; L-Phenylalanine; Acetaldehyde; L-Cysteine; D-Alanine; Putrescine; L-Histidine; L-Proline; Phenylpyruvate; L-Threonine; D-Glutamate; D-Aspartate; 5-Aminopentanoate; 2,5-Dioxopentanoate; D-Ornithine; N-Acetyl-L-glutamate; LL-2,6-Diaminoheptanedioate; meso-2,6-Diaminoheptanedioate; UDP-N-acetylmuramoyl-L-alanyl-D-glutamate; D-Lysine; D-Serine; D-Proline; D-Arginine; D-Cysteine; D-Glutamine; D-Threonine; D-Methionine; D-Alanyl-D-alanine; 5-Amino-2-oxopentanoic acid; Hydroxyproline; 4-Methylthio-2-oxobutanoic acid; Bacitracin; Cadaverine; D-Lombricine; 5-Oxo-D-proline; D-Phenylalanine; N-Phospho-D-lombricine; 6-Amino-2-oxohexanoate; 2-Amino-4-oxopentanoic acid; cis-4-Hydroxy-D-proline; 1-Pyrroline-2-carboxylate; 5-Guanidino-2-oxopentanoate; 5-D-Glutamyl-D-glutamyl-peptide; (2R,4S)-2,4-Diaminopentanoate; O-D-Alanyl-poly(ribitol phosphate); 1-Pyrroline-4-hydroxy-2-carboxylate; D-Alanyl-alanyl-poly(glycerolphosphate); (2R,5S)-2,5-Diaminohexanoate; N-Acetyl-D-phenylalanine; 2-Amino-5-oxohexanoate; Linatine; 2-Oxo-4-hydroxy-5-aminovalerate; Pyrrole-2-carboxylate; D-Histidine; Staphylopine; (2S)-2-Amino-4-{[(1R)-1-carboxy-2-(1H-imidazol-4-yl)ethyl]amino}butanoate; N-Acetyl-D-glutamate

[Related pathways]
* Glycolysis / Gluconeogenesis; Citrate cycle (TCA cycle); Alanine, aspartate and glutamate metabolism; Glycine, serine and threonine metabolism; Cysteine and methionine metabolism; Lysine biosynthesis; Lysine degradation; Arginine and proline metabolism; Histidine metabolism; Phenylalanine metabolism; Peptidoglycan biosynthesis; Pyruvate metabolism
